DNA damage response > base excision repair (BER) > DNA phosphatase (ZDP)
Physcomitrium patens, MapMan bin assignment (PLAZA 5.0)

Identifier: 14.5.6
Parent bin: DNA damage response > base excision repair (BER)

Genes assigned to this bin (1):
- LOC112283208 (polynucleotide 3'-phosphatase ZDP)
